Carbohydrate metabolism > nucleotide sugar biosynthesis > GDP-D-mannose biosynthesis > GDP-D-mannose pyrophosphorylase (VTC1)
Fragaria vesca, MapMan bin assignment (PLAZA 5.0)

Identifier: 3.13.1.1
Parent bin: Carbohydrate metabolism > nucleotide sugar biosynthesis > GDP-D-mannose biosynthesis

Genes assigned to this bin (1):
- FvH4_7g23380
